EMBL GEMs Mycobacterium intracellulare ATCC 13950: Cysteine Metabolism
Organism: Mycobacterium intracellulare ATCC 13950
8 reactions and 15 genes.
The model file names no subsystems; reactions are grouped by the subsystem or pathway that their identifiers have in BiGG, VMH, KEGG or MetaCyc, so a group may be only a fragment of its pathway.

- Cys-Gly + H2O → L-Cysteine + Glycine in the cytosol. Alanyl aminopeptidase (cys-gly) (EC 3.4.13.18), encoded by pepN [WP_014379669_1] or OCU_RS35950 [WP_036455196_1].
- ATP + GTP + H2O + Sulfate → Adenosine 5'-phosphosulfate + GDP + Phosphate + Diphosphate in the cytosol. Sulfate adenyltransferase (EC 2.7.7.4), encoded by tuf [WP_008260847_1] or (cysC [WP_008254752_1] and cysD [WP_009955272_1]).
- Adenosine 5'-phosphosulfate + ATP → ADP + H+ + 3'-Phosphoadenylyl sulfate in the cytosol. Adenylyl-sulfate kinase (EC 2.7.1.25), encoded by OCU_RS29955 [WP_009955589_1] or cysC [WP_026071439_1] or (cysC [WP_008254752_1] and cysD [WP_009955272_1]).
- 3'-Phosphoadenylyl sulfate + Reduced thioredoxin → 2 H+ + Adenosine 3',5'-bisphosphate + Sulfite + Oxidized thioredoxin in the cytosol. Phosphoadenylyl-sulfate reductase (thioredoxin) (EC 1.8.4.8), encoded by trxA [WP_008262471_1] or OCU_RS34125 [WP_009952314_1] or trxA [WP_009953261_1].
- H2O + Adenosine 3',5'-bisphosphate → AMP + Phosphate in the cytosol. 3',5'-bisphosphate nucleotidase (EC 3.1.3.7), encoded by OCU_RS35280 [WP_041787044_1] or OCU_RS36460 [WP_085977636_1].
- Acetyl-CoA + L-Serine ⇌ O-Acetyl-L-serine + CoA in the cytosol. Serine O-acetyltransferase (EC 2.3.1.30), encoded by cysE [WP_008255645_1] or OCU_RS40295 [WP_008258091_1].
- O-Acetyl-L-serine + Hydrogen sulfide → Acetate + L-Cysteine + H+ in the cytosol. Cysteine synthase (EC 2.5.1.65), encoded by cysK [WP_008255646_1] or WP_085977678.1.
- O-Acetyl-L-serine + Thiosulfate → Acetate + S-Sulfo-L-cysteine in the cytosol. O-acetyl-L-serine sulfhydrylase (EC 2.5.1.47), encoded by WP_038535537.1.

Genes: OCU_RS29955, cysC, cysD, pepN, OCU_RS35950, OCU_RS35280, OCU_RS36460, cysK, WP_085977678.1, trxA, OCU_RS34125, tuf, cysE, OCU_RS40295, WP_038535537.1